A KEGG organism pathway
Organism: Saccharothrix syringae (Prokaryotes > Bacteria > Actinomycetota > Saccharothrix)
The steps and any description are KEGG's general ones. This genome's genes are matched to them by orthology.

## Genes
- EKG83_24510: 3-hydroxyacyl-CoA dehydrogenase family protein [K16024]
- EKG83_24515: acyl carrier protein [K16025]
- EKG83_24520: acyl-CoA dehydrogenase family protein [K16026; EC 1.2.99.11]
- EKG83_24525: HAD-IIIC family phosphatase [K16027]
- EKG83_24505: SAM-dependent methyltransferase [K16028]

The pathway described above: Type I polyketide structures - Saccharothrix syringae
KEGG pathway ssyi01052
Class: Metabolism > Metabolism of terpenoids and polyketides
